Menaquinone biosynthesis in Pseudaquabacterium pictum

Class: Quinol/quinone metabolism. Proteins placed by automatic annotation (unreviewed entries).

Sub-pathway: menaquinol from 1,4-dihydroxy-2-naphthoate
Step 2 of 2: demethylmenaquinone methyltransferase (EC 2.1.1.163); 2-methoxy-6-polyprenyl-1,4-benzoquinol methylase (EC 2.1.1.201). Genes: ubiE (AQPW35_42030, A0A480AY00)
  a 2-demethylmenaquinol + S-adenosyl-L-methionine = a menaquinol + S-adenosyl-L-homocysteine + H(+) [RHEA:42640]
  a 2-methoxy-6-(all-trans-polyprenyl)benzene-1,4-diol + S-adenosyl-L-methionine = a 5-methoxy-2-methyl-3-(all-trans-polyprenyl)benzene-1,4-diol + S-adenosyl-L-homocysteine + H(+) [RHEA:28286]

Not placed at a step:
Member: 1,4-dihydroxy-2-naphthoyl-CoA synthase (EC 4.1.3.36). Genes: menB (AQPW35_18610, A0A480APR6)
  2-succinylbenzoyl-CoA + H(+) = 1,4-dihydroxy-2-naphthoyl-CoA + H2O [RHEA:26562]
